Pathway: Nitrogen metabolism - Cellulosilyticum sp. WCF-2
KEGG pathway cew00910
Organism: Cellulosilyticum sp. WCF-2 (Prokaryotes > Bacteria > Clostridia > Cellulosilyticum)
The steps and any description are KEGG's general ones. This genome's genes are matched to them by orthology.
Class: Metabolism > Energy metabolism

The biological process of the nitrogen cycle is a complex interplay among different microorganisms catalyzing different reactions, where nitrogen is found in various oxidation states ranging from +5 in nitrate to -3 in ammonia. The core nitrogen cycle involves four reduction pathways and two oxidation pathways. Nitrogen fixation is the process of reducing atmospheric molecular nitrogen to ammonia, a biologically useful reduced form incorporated into amino acids and other vital compounds. The ability of fixing atmospheric nitrogen by the nitrogenase enzyme complex is present in restricted prokaryotes (diazotrophs). The other reduction pathways are assimilatory nitrate reduction and dissimilatory nitrate reduction both for conversion to ammonia, and denitrification. Denitrification is a respiration in which nitrate or nitrite is reduced as a terminal electron acceptor under low oxygen or anoxic conditions, producing gaseous nitrogen compounds (N2, NO and N2O) to the atmosphere. The two oxidation pathways are nitrification and anaerobic ammonium oxidation (anammox). Nitrification is the oxidation of ammonia (NH3) with oxygen into nitrite followed by the oxidation of nitrite into nitrate. The first step is performed by ammonia-oxidizing microorganisms (e.g., Nitrosomonas and Nitrosococcus) and the second step by nitrite-oxidizing microorganisms (e.g., Nitrobacter). Anammox is a biochemical process of oxidizing ammonium (NH4+) into dinitrogen gas (N2) using nitrite as an electron acceptor. It occurs in the anammoxosome, a membrane bound compartment inside the cytoplasm, of anammox bacteria (e.g., Planctomycetes).

## Reactions
Nitrogen => Ammonia. 16 ATP + Nitrogen + 8 Reduced ferredoxin + 8 H+ + 16 H2O <=> 16 Orthophosphate + 16 ADP + 8 Oxidized ferredoxin + 2 Ammonia + Hydrogen (R05185, EC 1.18.6.1). Catalysed by nitrogenase molybdenum-iron protein alpha chain: EKH84_05525, EKH84_20840, EKH84_20850; nitrogenase iron protein NifH: nifH (EKH84_05510), nifH (EKH84_20865); nitrogenase molybdenum-iron protein beta chain: nifK (EKH84_05530), EKH84_20835.
Nitrite => Ammonia. Ammonia + 2 H2O + 6 Oxidized ferredoxin <=> Nitrite + 6 Reduced ferredoxin + 6 H+ (R00790, EC 1.7.7.1). Catalysed by ferredoxin-nitrite reductase: EKH84_15255.
Ammonia => L-Glutamine. ATP + L-Glutamate + Ammonia <=> ADP + Orthophosphate + L-Glutamine (R00253, EC 6.3.1.2). Catalysed by glutamine synthetase: EKH84_13145, EKH84_02705, glnA (EKH84_02740).
L-Glutamate <=> Ammonia. L-Glutamate + NADP+ + H2O <=> 2-Oxoglutarate + Ammonia + NADPH + H+ (R00248, EC 1.4.1.13, 1.4.1.4). Catalysed by glutamate dehydrogenase (NADP+): EKH84_13090; glutamate synthase (NADPH) large chain: gltB (EKH84_02735); glutamate synthase (NADPH) small chain: EKH84_03810, gltA (EKH84_06380), EKH84_02730.
L-Glutamine => L-Glutamate. 2 L-Glutamate + NADP+ <=> L-Glutamine + 2-Oxoglutarate + NADPH + H+ (R00114, EC 1.4.1.13). Catalysed by glutamate synthase (NADPH) large chain: gltB; glutamate synthase (NADPH) small chain: EKH84_03810, gltA, EKH84_02730.
HCO3- + Cyanate => Carbamate. Cyanate + H+ + HCO3- <=> CO2 + Carbamate (R03546, EC 4.2.1.104). Catalysed by cyanate lyase: cynS (EKH84_04805).
Hydroxylamine => Ammonia. Ammonia + NAD+ + H2O <=> Hydroxylamine + NADH + H+ (R00143, EC 1.7.99.1). Catalysed by hydroxylamine reductase: hcp (EKH84_08660), hcp (EKH84_16345).
2-Nitropropane => Nitrite. Ethylnitronate + Oxygen + Reduced FMN <=> Acetaldehyde + Nitrite + FMN + H2O (R00025, EC 1.13.12.16). Catalysed by nitronate monooxygenase: EKH84_18250.

## Modules complete in this genome
Nitrogen fixation, nitrogen => ammonia (M00175)
